EMBL GEMs Anaeromassilibacillus senegalensis mt9: Nucleotide Salvage Pathway
Organism: Anaeromassilibacillus senegalensis mt9
83 reactions and 40 genes.
The model file names no subsystems; reactions are grouped by the subsystem or pathway that their identifiers have in BiGG, VMH, KEGG or MetaCyc, so a group may be only a fragment of its pathway.

1. Adenylate kinase, EC 2.7.4.3
   AMP + ATP ⇌ 2 ADP  (cytosol)
   Genes: WP_050698902.1

2. Adentylate kinase (GTP), EC 2.7.4.4
   AMP + GTP ⇌ ADP + GDP  (cytosol)
   Genes: WP_050698902.1

3. Adenylate cyclase, EC 4.6.1.1
   ATP → CAMP + Diphosphate  (cytosol)
   Genes: WP_050698583.1

4. 3',5'-cyclic-nucleotide phosphodiesterase, EC 3.1.4.53
   CAMP + H2O → AMP + H+  (cytosol)
   Genes: WP_050699090.1 or WP_050699140.1

5. Adenosine kinase, EC 2.7.1.74
   Adenosine + ATP → ADP + AMP + H+  (cytosol)
   Genes: WP_050698902.1

6. Ap4A synthetase, EC 2.7.7
   2 ATP + H+ → P1,P4-Bis(5'-adenosyl) tetraphosphate + Diphosphate  (cytosol)
   Genes: WP_050697075.1

7. Ap4A hydrolase, EC 3.6.1.41
   P1,P4-Bis(5'-adenosyl) tetraphosphate + H2O → 2 ADP + 2 H+  (cytosol)

8. ATP amine hydrolysis (spontaneous), EC 3.5.4.18
   ATP + H+ + H2O → ITP + Ammonium  (cytosol)
   Genes: none (spontaneous)

9. Adentylate kinase (ITP)
   AMP + ITP ⇌ ADP + IDP  (cytosol)
   Genes: WP_050698902.1

10. Nucleoside-triphosphatase (ITP), EC 3.6.1.5
   H2O + ITP → H+ + IDP + Phosphate  (cytosol)
   Genes: WP_050698463.1

11. Nucleoside triphosphate pyrophosphorylase (itp), EC 3.6.1.8
   H2O + ITP → H+ + IMP + Diphosphate  (cytosol)
   Genes: WP_050698381.1 or WP_050698443.1

12. Cytidine deaminase, EC 3.5.4.5
   Cytidine + H+ + H2O → Ammonium + Uridine  (cytosol)
   Genes: WP_050697653.1

13. Pyrimidine-nucleoside phosphorylase (uracil), EC 2.4.2.3
   Phosphate + Uridine ⇌ Alpha-D-Ribose 1-phosphate + Uracil  (cytosol)
   Genes: WP_082236443.1

14. Purine-nucleoside phosphorylase (Adenosine), EC 2.4.2.1
   Adenosine + Phosphate ⇌ Adenine + Alpha-D-Ribose 1-phosphate  (cytosol)
   Genes: WP_050697647.1

15. Adenine phosphoribosyltransferase, EC 2.4.2.8
   Adenine + 5-Phospho-alpha-D-ribose 1-diphosphate → AMP + Diphosphate  (cytosol)
   Genes: WP_050698435.1

16. Purine-nucleoside phosphorylase (Deoxyadenosine), EC 2.4.2.1
   Deoxyadenosine + Phosphate ⇌ 2-Deoxy-D-ribose 1-phosphate + Adenine  (cytosol)
   Genes: WP_050697647.1

17. Deoxyuridine phosphorylase, EC 2.4.2.4
   Deoxyuridine + Phosphate ⇌ 2-Deoxy-D-ribose 1-phosphate + Uracil  (cytosol)
   Genes: WP_050697647.1 or WP_082236443.1

18. Purine-nucleoside phosphorylase (Deoxyinosine), EC 2.4.2.4
   Deoxyinosine + Phosphate ⇌ 2-Deoxy-D-ribose 1-phosphate + Hypoxanthine  (cytosol)

19. Thymidine phosphorylase, EC 2.4.2.4
   Phosphate + Thymidine ⇌ 2-Deoxy-D-ribose 1-phosphate + Thymine  (cytosol)
   Genes: WP_082236443.1

20. Hypoxanthine phosphoribosyltransferase (Hypoxanthine), EC 2.4.2.8
   Hypoxanthine + 5-Phospho-alpha-D-ribose 1-diphosphate → IMP + Diphosphate  (cytosol)
   Genes: WP_050698833.1

21. Uracil phosphoribosyltransferase, EC 2.4.2.9
   5-Phospho-alpha-D-ribose 1-diphosphate + Uracil → Diphosphate + UMP  (cytosol)
   Genes: WP_050698508.1

22. 5'-nucleotidase (UMP), EC 3.1.3.5
   H2O + UMP → Phosphate + Uridine  (cytosol)
   Genes: WP_050698491.1

23. Uridine kinase  ATPUridine, EC 2.7.1.48
   ATP + Uridine → ADP + H+ + UMP  (cytosol)
   Genes: WP_050697759.1 or WP_050698826.1

24. UMP kinase, EC 2.7.4.4
   ATP + UMP ⇌ ADP + UDP  (cytosol)
   Genes: WP_050698150.1 or WP_050698305.1

25. Uridine kinase (GTP:Uridine), EC 2.7.1.48
   GTP + Uridine → GDP + H+ + UMP  (cytosol)
   Genes: WP_050697759.1 or WP_050698826.1

26. ATP:cytidine 5'-phosphotransferase, EC 2.7.1.48
   ATP + Cytidine → ADP + CMP + H+  (cytosol)
   Genes: WP_050698826.1

27. Cytidine kinase (GTP), EC 2.7.1.48
   Cytidine + GTP → CMP + GDP + H+  (cytosol)
   Genes: WP_050697759.1 or WP_050698826.1

28. Cytidylate kinase (CMP), EC 2.7.4.25
   ATP + CMP ⇌ ADP + CDP  (cytosol)
   Genes: WP_050698150.1

29. Nucleoside-diphosphate kinase (ATP:CDP), EC 2.7.4.6
   ATP + CDP ⇌ ADP + CTP  (cytosol)
   Genes: WP_050698902.1

30. Nucleoside-triphosphatase (CTP), EC 3.6.1.5
   CTP + H2O → CDP + H+ + Phosphate  (cytosol)
   Genes: WP_050698463.1

31. Ribonucleoside-diphosphate reductase (CDP), EC 1.17.4.1
   CDP + Reduced thioredoxin → DCDP + H2O + Oxidized thioredoxin  (cytosol)
   Genes: WP_050698817.1 or WP_050699269.1

32. Cytidylate kinase (dCMP), EC 2.7.4.25
   ATP + DCMP ⇌ ADP + DCDP  (cytosol)
   Genes: WP_050698150.1

33. Nucleoside-diphosphate kinase (ATP:dCDP), EC 2.7.4.6
   ATP + DCDP ⇌ ADP + DCTP  (cytosol)
   Genes: WP_050698902.1

34. Nucleoside triphosphate pyrophosphorylase (dctp), EC 3.6.1.65
   DCTP + H2O → DCMP + H+ + Diphosphate  (cytosol)
   Genes: WP_050698443.1

35. 5'-nucleotidase (dCMP), EC 3.1.3.89
   DCMP + H2O → Deoxycytidine + Phosphate  (cytosol)
   Genes: WP_050696705.1

36. Deoxycytidine deaminase, EC 3.5.4.5
   Deoxycytidine + H+ + H2O → Deoxyuridine + Ammonium  (cytosol)
   Genes: WP_050697653.1

37. Deoxyuridine kinase (ATP:Deoxyuridine), EC 2.7.1.21
   ATP + Deoxyuridine → ADP + DUMP + H+  (cytosol)
   Genes: WP_050698552.1

38. 5'-nucleotidase (dUMP), EC 3.1.3.89
   DUMP + H2O → Deoxyuridine + Phosphate  (cytosol)
   Genes: WP_050696705.1 or WP_050698491.1

39. Thymidylate synthase, EC 2.1.1.45
   DUMP + 5,10-Methylenetetrahydrofolate → 7,8-Dihydrofolate + DTMP  (cytosol)
   Genes: WP_050697685.1

40. DTMP kinase, EC 2.7.4.9
   ATP + DTMP ⇌ ADP + DTDP  (cytosol)
   Genes: WP_050697686.1

41. Nucleoside-diphosphate kinase (ATP:dTDP), EC 2.7.4.6
   ATP + DTDP ⇌ ADP + DTTP  (cytosol)
   Genes: WP_050698902.1

42. Nucleoside triphosphate pyrophosphorylase (dttp), EC 3.6.1.19
   DTTP + H2O → DTMP + H+ + Diphosphate  (cytosol)
   Genes: WP_050698443.1

43. 5'-nucleotidase (dTMP), EC 3.1.3.89
   DTMP + H2O → Phosphate + Thymidine  (cytosol)
   Genes: WP_050696705.1 or WP_050698491.1

44. Thymidine kinase (ATP:thymidine), EC 2.7.1.21
   ATP + Thymidine → ADP + DTMP + H+  (cytosol)
   Genes: WP_050698552.1

45. Uridylate kinase (dUMP), EC 2.7.4.9
   ATP + DUMP ⇌ ADP + DUDP  (cytosol)
   Genes: WP_050698150.1 or WP_050698305.1

46. Nucleoside-diphosphate kinase (ATP:dUDP), EC 2.7.4.6
   ATP + DUDP ⇌ ADP + DUTP  (cytosol)
   Genes: WP_050698902.1

47. DUTP diphosphatase, EC 3.6.1.23
   DUTP + H2O → DUMP + H+ + Diphosphate  (cytosol)
   Genes: WP_050696904.1

48. Nucleoside triphosphate pyrophosphorylase (ctp), EC 3.6.1.8
   CTP + H2O → CMP + H+ + Diphosphate  (cytosol)
   Genes: WP_050698443.1

49. Ribonucleoside triphosphate reductase  CTP, EC 1.17.4.2
   CTP + Reduced thioredoxin → DCTP + H2O + Oxidized thioredoxin  (cytosol)
   Genes: WP_050697052.1

50. Diguanylate cyclase
   2 GTP → 2 Diphosphate + Cyclic diguanosine monophosphate  (cytosol)
   Genes: WP_050696891.1 or WP_050697214.1 or WP_050697342.1 or WP_050698579.1 or WP_050699018.1 or WP_050699091.1 or WP_082236355.1 or WP_082236510.1

51. GTP amine hydrolysis (spontaneous)
   GTP + H+ + H2O → Ammonium + XTP  (cytosol)
   Genes: none (spontaneous)

52. Nucleoside triphosphate pyrophosphorylase (xtp), EC 3.6.1.66
   H2O + XTP → H+ + Diphosphate + Xanthosine 5'-phosphate  (cytosol)
   Genes: WP_050698381.1

53. Guanylate cyclase, EC 4.6.1.2
   GTP → 3',5'-Cyclic GMP + Diphosphate  (cytosol)
   Genes: WP_050698583.1

54. 3',5'-cyclic-nucleotide phosphodiesterase, EC 3.1.4.35
   3',5'-Cyclic GMP + H2O → GMP + H+  (cytosol)
   Genes: WP_050699090.1

55. Guanylate kinase (GMP:ATP), EC 2.7.4.8
   ATP + GMP ⇌ ADP + GDP  (cytosol)
   Genes: WP_050697941.1

56. Guanine phosphoribosyltransferase, EC 2.4.2.8
   Guanine + 5-Phospho-alpha-D-ribose 1-diphosphate → GMP + Diphosphate  (cytosol)
   Genes: WP_050698435.1 or WP_050698833.1

57. Linear diguanylate phosphodiesterase
   H2O + 5-Phosphoguanylyl(3->5)guanosine → 2 GMP + H+  (cytosol)

58. Nucleoside-diphosphate kinase (ATP:GDP), EC 2.7.4.6
   ATP + GDP ⇌ ADP + GTP  (cytosol)
   Genes: WP_050698902.1

59. Nucleoside-diphosphate kinase (ATP:UDP), EC 2.7.4.6
   ATP + UDP ⇌ ADP + UTP  (cytosol)
   Genes: WP_050698902.1

60. Nucleoside triphosphate pyrophosphorylase (utp), EC 3.6.1.8
   H2O + UTP → H+ + Diphosphate + UMP  (cytosol)
   Genes: WP_050698443.1

61. Ribonucleoside triphosphate reductase  UTP, EC 1.17.4.2
   Reduced thioredoxin + UTP → DUTP + H2O + Oxidized thioredoxin  (cytosol)
   Genes: WP_050697052.1

62. Nicotinate-nucleotide adenylyltransferase, EC 2.7.7.18
   ATP + H+ + Nicotinate D-ribonucleotide ⇌ Deamino-NAD+ + Diphosphate  (cytosol)
   Genes: WP_050698378.1

63. Nucleoside-triphosphatase (GTP), EC 3.6.5.6
   GTP + H2O → GDP + H+ + Phosphate  (cytosol)
   Genes: WP_050698463.1

64. Nucleoside triphosphate pyrophosphorylase (gtp), EC 3.6.1.8
   GTP + H2O → GMP + H+ + Diphosphate  (cytosol)
   Genes: WP_050698443.1

65. Nucleoside triphosphate pyrophosphorylase (atp), EC 3.6.1.8
   ATP + H2O → AMP + H+ + Diphosphate  (cytosol)
   Genes: WP_050698443.1

66. Pyruvate kinase(3), EC 2.7.1.40
   GDP + H+ + Phosphoenolpyruvate → GTP + Pyruvate  (cytosol)
   Genes: WP_050698452.1

67. Ribonucleoside-diphosphate reductase (ADP), EC 1.17.4.1
   ADP + Reduced thioredoxin → DADP + H2O + Oxidized thioredoxin  (cytosol)
   Genes: WP_050698817.1 or WP_050699269.1

68. Deoxyadenylate kinase, EC 2.7.4.3
   ATP + DAMP ⇌ ADP + DADP  (cytosol)
   Genes: WP_050698902.1 or WP_074017479.1

69. Nucleoside-diphosphate kinase (ATP:dADP), EC 2.7.4.6
   ATP + DADP ⇌ ADP + DATP  (cytosol)
   Genes: WP_050698902.1

70. DATP amine hydrolysis (spontaneous)
   DATP + H+ + H2O → DITP + Ammonium  (cytosol)
   Genes: none (spontaneous)

71. Nucleoside triphosphate pyrophosphorylase (ditp), EC 3.6.1.66
   DITP + H2O → DIMP + H+ + Diphosphate  (cytosol)
   Genes: WP_050698381.1 or WP_050698443.1

72. 5'-nucleotidase (dIMP)
   DIMP + H2O → Deoxyinosine + Phosphate  (cytosol)
   Genes: WP_050696705.1

73. Nucleoside triphosphate pyrophosphorylase (datp), EC 3.6.1.19
   DATP + H2O → DAMP + H+ + Diphosphate  (cytosol)
   Genes: WP_050698443.1

74. 5'-nucleotidase (dAMP), EC 3.1.3.89
   DAMP + H2O → Deoxyadenosine + Phosphate  (cytosol)
   Genes: WP_050696705.1

75. Ribonucleoside-diphosphate reductase (GDP), EC 1.17.4.1
   GDP + Reduced thioredoxin → DGDP + H2O + Oxidized thioredoxin  (cytosol)
   Genes: WP_050698817.1 or WP_050699269.1

76. Deoxyguanylate kinase (dGMP:ATP), EC 2.7.4.8
   ATP + DGMP ⇌ ADP + DGDP  (cytosol)
   Genes: WP_050697941.1

77. Nucleoside-diphosphate kinase (ATP:dGDP), EC 2.7.4.6
   ATP + DGDP ⇌ ADP + DGTP  (cytosol)
   Genes: WP_050698902.1

78. Nucleoside triphosphate pyrophosphorylase (dgtp), EC 3.6.1.19
   DGTP + H2O → DGMP + H+ + Diphosphate  (cytosol)
   Genes: WP_050698443.1

79. 5'-nucleotidase (dGMP), EC 3.1.3.89
   DGMP + H2O → Deoxyguanosine + Phosphate  (cytosol)
   Genes: WP_050696705.1

80. Nucleoside triphosphate tripolyhydrolase, EC 3.1.5.1
   DGTP + H2O → Deoxyguanosine + Inorganic triphosphate  (cytosol)
   Genes: WP_050697891.1

81. Ribonucleoside-diphosphate reductase (UDP), EC 1.17.4.1
   Reduced thioredoxin + UDP → DUDP + H2O + Oxidized thioredoxin  (cytosol)
   Genes: WP_050698817.1 or WP_050699269.1

82. Ribonucleoside triphosphate reductase  ATP, EC 1.17.4.2
   ATP + Reduced thioredoxin → DATP + H2O + Oxidized thioredoxin  (cytosol)
   Genes: WP_050697052.1

83. Ribonucleoside triphosphate reductase  GTP, EC 1.17.4.2
   GTP + Reduced thioredoxin → DGTP + H2O + Oxidized thioredoxin  (cytosol)
   Genes: WP_050697052.1